ORGLA11G0070000 targets (part 4 of 15)
Oryza glaberrima, PlantRegMap

Genes with the motif in their promoter, continued:
EPlOGLG00000032337 EPlOGLG00000032338 EPlOGLG00000032343 EPlOGLG00000032348 EPlOGLG00000032351 EPlOGLG00000032354 EPlOGLG00000032356 EPlOGLG00000032357 EPlOGLG00000032360 EPlOGLG00000032361 EPlOGLG00000032362 EPlOGLG00000032363 EPlOGLG00000032366 EPlOGLG00000032368 EPlOGLG00000032373 EPlOGLG00000032375 EPlOGLG00000032380 EPlOGLG00000032381 EPlOGLG00000032396 EPlOGLG00000032404 EPlOGLG00000032405 EPlOGLG00000032406 EPlOGLG00000032407 EPlOGLG00000032413 EPlOGLG00000032415
EPlOGLG00000032416 EPlOGLG00000032417 EPlOGLG00000032418 EPlOGLG00000032419 EPlOGLG00000032421 EPlOGLG00000032423 EPlOGLG00000032424 EPlOGLG00000032428 EPlOGLG00000032430 EPlOGLG00000032432 EPlOGLG00000032433 EPlOGLG00000032435 EPlOGLG00000032438 EPlOGLG00000032440 EPlOGLG00000032444 EPlOGLG00000032445 EPlOGLG00000032446 EPlOGLG00000032447 EPlOGLG00000032455 EPlOGLG00000032469 EPlOGLG00000032473 EPlOGLG00000032495 EPlOGLG00000032501 EPlOGLG00000032502 EPlOGLG00000032506
EPlOGLG00000032543 EPlOGLG00000032598 EPlOGLG00000032622 EPlOGLG00000032633 EPlOGLG00000032635 EPlOGLG00000032636 EPlOGLG00000032643 EPlOGLG00000032651 EPlOGLG00000032652 EPlOGLG00000032656 EPlOGLG00000032658 EPlOGLG00000032665 EPlOGLG00000032671 EPlOGLG00000032673 EPlOGLG00000032675 EPlOGLG00000032679 EPlOGLG00000032682 EPlOGLG00000032686 EPlOGLG00000032693 EPlOGLG00000032700 EPlOGLG00000032703 EPlOGLG00000032705 EPlOGLG00000032709 EPlOGLG00000032717 EPlOGLG00000032718
EPlOGLG00000032721 EPlOGLG00000032723 EPlOGLG00000032725 EPlOGLG00000032726 EPlOGLG00000032733 EPlOGLG00000032740 EPlOGLG00000032744 EPlOGLG00000032748 EPlOGLG00000032755 EPlOGLG00000032758 EPlOGLG00000032770 EPlOGLG00000032773 EPlOGLG00000032776 EPlOGLG00000032779 EPlOGLG00000032791 EPlOGLG00000032798 EPlOGLG00000032808 EPlOGLG00000032809 EPlOGLG00000032812 EPlOGLG00000032814 EPlOGLG00000032821 EPlOGLG00000032823 EPlOGLG00000032854 EPlOGLG00000032933 EPlOGLG00000032940
EPlOGLG00000032942 EPlOGLG00000032943 EPlOGLG00000032948 EPlOGLG00000032966 EPlOGLG00000032978 EPlOGLG00000032981 EPlOGLG00000032987 EPlOGLG00000032989 EPlOGLG00000033010 EPlOGLG00000033020 EPlOGLG00000033023 EPlOGLG00000033047 EPlOGLG00000033048 EPlOGLG00000033052 EPlOGLG00000033055 EPlOGLG00000033063 EPlOGLG00000033064 EPlOGLG00000033084 EPlOGLG00000033086 EPlOGLG00000033093 EPlOGLG00000033094 EPlOGLG00000033097 EPlOGLG00000033104 EPlOGLG00000033108 EPlOGLG00000033110
EPlOGLG00000033111 EPlOGLG00000033113 EPlOGLG00000033117 EPlOGLG00000033127 EPlOGLG00000033134 EPlOGLG00000033137 EPlOGLG00000033147 EPlOGLG00000033151 EPlOGLG00000033156 EPlOGLG00000033172 EPlOGLG00000033187 EPlOGLG00000033198 EPlOGLG00000033205 EPlOGLG00000033215 EPlOGLG00000033225 EPlOGLG00000033229 EPlOGLG00000033232 EPlOGLG00000033254 EPlOGLG00000033256 EPlOGLG00000033271 EPlOGLG00000033285 EPlOGLG00000033297 EPlOGLG00000033298 EPlOGLG00000033307 EPlOGLG00000033310
EPlOGLG00000033333 EPlOGLG00000033344 EPlOGLG00000033355 EPlOGLG00000033363 EPlOGLG00000033366 EPlOGLG00000033369 EPlOGLG00000033375 EPlOGLG00000033377 EPlOGLG00000033378 EPlOGLG00000033379 EPlOGLG00000033381 EPlOGLG00000033382 EPlOGLG00000033393 EPlOGLG00000033396 EPlOGLG00000033397 EPlOGLG00000033402 EPlOGLG00000033410 EPlOGLG00000033418 EPlOGLG00000033422 EPlOGLG00000033425 EPlOGLG00000033431 EPlOGLG00000033432 EPlOGLG00000033433 EPlOGLG00000033436 EPlOGLG00000033437
EPlOGLG00000033439 EPlOGLG00000033448 EPlOGLG00000033449 EPlOGLG00000033450 EPlOGLG00000033452 EPlOGLG00000033454 EPlOGLG00000033456 EPlOGLG00000033462 EPlOGLG00000033469 EPlOGLG00000033473 EPlOGLG00000033475 EPlOGLG00000033479 EPlOGLG00000033481 EPlOGLG00000033483 EPlOGLG00000033486 EPlOGLG00000033501 EPlOGLG00000033521 EPlOGLG00000033523 EPlOGLG00000033526 EPlOGLG00000033527 EPlOGLG00000033529 EPlOGLG00000033537 EPlOGLG00000033539 EPlOGLG00000033541 EPlOGLG00000033546
EPlOGLG00000033549 EPlOGLG00000033565 EPlOGLG00000033566 EPlOGLG00000033571 EPlOGLG00000033575 EPlOGLG00000033577 EPlOGLG00000033578 EPlOGLG00000033579 EPlOGLG00000033583 EPlOGLG00000033586 EPlOGLG00000033587 EPlOGLG00000033588 EPlOGLG00000033590 EPlOGLG00000033594 EPlOGLG00000033595 EPlOGLG00000033603 EPlOGLG00000033604 EPlOGLG00000033606 EPlOGLG00000033612 EPlOGLG00000033614 EPlOGLG00000033616 EPlOGLG00000033618 EPlOGLG00000033620 EPlOGLG00000033622 EPlOGLG00000033623
EPlOGLG00000033629 EPlOGLG00000033631 EPlOGLG00000033632 EPlOGLG00000033633 EPlOGLG00000033635 EPlOGLG00000033639 EPlOGLG00000033642 EPlOGLG00000033653 EPlOGLG00000033654 EPlOGLG00000033655 EPlOGLG00000033656 EPlOGLG00000033657 EPlOGLG00000033661 EPlOGLG00000033663 EPlOGLG00000033664 EPlOGLG00000033667 EPlOGLG00000033669 EPlOGLG00000033670 EPlOGLG00000033677 EPlOGLG00000033678 EPlOGLG00000033686 EPlOGLG00000033690 EPlOGLG00000033694 EPlOGLG00000033696 EPlOGLG00000033701
EPlOGLG00000033706 EPlOGLG00000033707 EPlOGLG00000033710 EPlOGLG00000033712 EPlOGLG00000033714 EPlOGLG00000033715 EPlOGLG00000033721 EPlOGLG00000033722 EPlOGLG00000033728 EPlOGLG00000033737 EPlOGLG00000033738 EPlOGLG00000033741 EPlOGLG00000033743 EPlOGLG00000033755 EPlOGLG00000033760 EPlOGLG00000033761 EPlOGLG00000033765 EPlOGLG00000033767 EPlOGLG00000033768 EPlOGLG00000033769 EPlOGLG00000033771 EPlOGLG00000033774 EPlOGLG00000033783 EPlOGLG00000033784 EPlOGLG00000033785
EPlOGLG00000033787 EPlOGLG00000033789 EPlOGLG00000033797 EPlOGLG00000033799 EPlOGLG00000033807 EPlOGLG00000033810 EPlOGLG00000033818 EPlOGLG00000033821 EPlOGLG00000033824 EPlOGLG00000033825 EPlOGLG00000033827 EPlOGLG00000033830 EPlOGLG00000033831 EPlOGLG00000033840 EPlOGLG00000033844 EPlOGLG00000033845 EPlOGLG00000033846 EPlOGLG00000033851 EPlOGLG00000033856 EPlOGLG00000033860 EPlOGLG00000033866 EPlOGLG00000033869 EPlOGLG00000033871 EPlOGLG00000033876 EPlOGLG00000033877
EPlOGLG00000033880 EPlOGLG00000033881 EPlOGLG00000033885 EPlOGLG00000033886 EPlOGLG00000033887 EPlOGLG00000033891 EPlOGLG00000033895 EPlOGLG00000033897 EPlOGLG00000033901 EPlOGLG00000033902 EPlOGLG00000033903 EPlOGLG00000033905 EPlOGLG00000033906 EPlOGLG00000033908 EPlOGLG00000033915 EPlOGLG00000033916 EPlOGLG00000033921 EPlOGLG00000033925 EPlOGLG00000033927 EPlOGLG00000033928 EPlOGLG00000033931 EPlOGLG00000033932 EPlOGLG00000033935 EPlOGLG00000033936 EPlOGLG00000033940
EPlOGLG00000033943 EPlOGLG00000033944 EPlOGLG00000033948 EPlOGLG00000033950 EPlOGLG00000033951 EPlOGLG00000033953 EPlOGLG00000033959 EPlOGLG00000033961 EPlOGLG00000033967 EPlOGLG00000033972 EPlOGLG00000033974 EPlOGLG00000033977 EPlOGLG00000033979 EPlOGLG00000033982 EPlOGLG00000033987 EPlOGLG00000033995 EPlOGLG00000033996 EPlOGLG00000034004 EPlOGLG00000034012 EPlOGLG00000034015 EPlOGLG00000034017 EPlOGLG00000034018 EPlOGLG00000034021 EPlOGLG00000034023 EPlOGLG00000034026
EPlOGLG00000034030 EPlOGLG00000034039 EPlOGLG00000034040 EPlOGLG00000034041 EPlOGLG00000034042 EPlOGLG00000034046 EPlOGLG00000034047 EPlOGLG00000034048 EPlOGLG00000034051 EPlOGLG00000034058 EPlOGLG00000034059 EPlOGLG00000034061 EPlOGLG00000034062 EPlOGLG00000034063 EPlOGLG00000034065 EPlOGLG00000034066 EPlOGLG00000034067 EPlOGLG00000034068 EPlOGLG00000034071 EPlOGLG00000034072 EPlOGLG00000034076 EPlOGLG00000034078 EPlOGLG00000034079 EPlOGLG00000034080 EPlOGLG00000034083
EPlOGLG00000034088 EPlOGLG00000034089 EPlOGLG00000034092 EPlOGLG00000034093 EPlOGLG00000034094 EPlOGLG00000034096 EPlOGLG00000034099 EPlOGLG00000034100 EPlOGLG00000034104 EPlOGLG00000034111 EPlOGLG00000034116 EPlOGLG00000034122 EPlOGLG00000034123 EPlOGLG00000034124 EPlOGLG00000034129 EPlOGLG00000034136 EPlOGLG00000034137 EPlOGLG00000034141 EPlOGLG00000034143 EPlOGLG00000034145 EPlOGLG00000034150 EPlOGLG00000034156 EPlOGLG00000034158 EPlOGLG00000034162 EPlOGLG00000034163
EPlOGLG00000034168 EPlOGLG00000034169 EPlOGLG00000034171 EPlOGLG00000034172 EPlOGLG00000034176 EPlOGLG00000034178 EPlOGLG00000034179 EPlOGLG00000034183 EPlOGLG00000034184 EPlOGLG00000034189 EPlOGLG00000034190 EPlOGLG00000034191 EPlOGLG00000034195 EPlOGLG00000034202 EPlOGLG00000034203 EPlOGLG00000034206 EPlOGLG00000034217 EPlOGLG00000034220 EPlOGLG00000034221 EPlOGLG00000034233 EPlOGLG00000034234 EPlOGLG00000034238 EPlOGLG00000034240 EPlOGLG00000034243 EPlOGLG00000034249
EPlOGLG00000034251 EPlOGLG00000034252 EPlOGLG00000034255 EPlOGLG00000034256 EPlOGLG00000034260 EPlOGLG00000034261 EPlOGLG00000034264 EPlOGLG00000034269 EPlOGLG00000034272 EPlOGLG00000034274 EPlOGLG00000034275 EPlOGLG00000034278 EPlOGLG00000034279 EPlOGLG00000034280 EPlOGLG00000034282 EPlOGLG00000034284 EPlOGLG00000034285 EPlOGLG00000034286 EPlOGLG00000034287 EPlOGLG00000034292 EPlOGLG00000034293 EPlOGLG00000034294 EPlOGLG00000034297 EPlOGLG00000034298 EPlOGLG00000034301
EPlOGLG00000034305 EPlOGLG00000034309 EPlOGLG00000034310 EPlOGLG00000034313 EPlOGLG00000034317 EPlOGLG00000034320 EPlOGLG00000034326 EPlOGLG00000034327 EPlOGLG00000034328 EPlOGLG00000034334 EPlOGLG00000034337 EPlOGLG00000034339 EPlOGLG00000034340 EPlOGLG00000034343 EPlOGLG00000034346 EPlOGLG00000034357 EPlOGLG00000034358 EPlOGLG00000034360 EPlOGLG00000034362 EPlOGLG00000034365 EPlOGLG00000034371 EPlOGLG00000034375 EPlOGLG00000034379 EPlOGLG00000034387 EPlOGLG00000034398
EPlOGLG00000034401 EPlOGLG00000034402 EPlOGLG00000034405 EPlOGLG00000034406 EPlOGLG00000034407 EPlOGLG00000034408 EPlOGLG00000034413 EPlOGLG00000034423 EPlOGLG00000034424 EPlOGLG00000034426 EPlOGLG00000034427 EPlOGLG00000034428 EPlOGLG00000034429 EPlOGLG00000034431 EPlOGLG00000034432 EPlOGLG00000034436 EPlOGLG00000034438 EPlOGLG00000034442 EPlOGLG00000034444 EPlOGLG00000034450 EPlOGLG00000034453 EPlOGLG00000034454 EPlOGLG00000034458 EPlOGLG00000034462 EPlOGLG00000034463
EPlOGLG00000034464 EPlOGLG00000034468 EPlOGLG00000034469 EPlOGLG00000034471 EPlOGLG00000034472 EPlOGLG00000034473 EPlOGLG00000034474 EPlOGLG00000034475 EPlOGLG00000034482 EPlOGLG00000034484 EPlOGLG00000034485 EPlOGLG00000034486 EPlOGLG00000034490 EPlOGLG00000034492 EPlOGLG00000034495 EPlOGLG00000034498 EPlOGLG00000034502 EPlOGLG00000034503 EPlOGLG00000034515 EPlOGLG00000034519 EPlOGLG00000034520 EPlOGLG00000034522 EPlOGLG00000034524 EPlOGLG00000034526 EPlOGLG00000034528
EPlOGLG00000034529 EPlOGLG00000034532 EPlOGLG00000034542 EPlOGLG00000034544 EPlOGLG00000034550 EPlOGLG00000034558 EPlOGLG00000034559 EPlOGLG00000034560 EPlOGLG00000034561 EPlOGLG00000034562 EPlOGLG00000034563 EPlOGLG00000034567 EPlOGLG00000034569 EPlOGLG00000034570 EPlOGLG00000034572 EPlOGLG00000034573 EPlOGLG00000034579 EPlOGLG00000034581 EPlOGLG00000034582 EPlOGLG00000034587 EPlOGLG00000034592 EPlOGLG00000034597 EPlOGLG00000034599 EPlOGLG00000034611 EPlOGLG00000034614
EPlOGLG00000034616 EPlOGLG00000034623 EPlOGLG00000034629 EPlOGLG00000034633 EPlOGLG00000034636 EPlOGLG00000034638 EPlOGLG00000034670 EPlOGLG00000034683 EPlOGLG00000034687 EPlOGLG00000034695 EPlOGLG00000034697 EPlOGLG00000034702 EPlOGLG00000034707 EPlOGLG00000034716 EPlOGLG00000034728 EPlOGLG00000034750 EPlOGLG00000034768 EPlOGLG00000034791 EPlOGLG00000034838 EPlOGLG00000034839 EPlOGLG00000034859 EPlOGLG00000034860 EPlOGLG00000034873 EPlOGLG00000034874 EPlOGLG00000034876
EPlOGLG00000034879 EPlOGLG00000034881 EPlOGLG00000034900 EPlOGLG00000034901 EPlOGLG00000034905 EPlOGLG00000034915 EPlOGLG00000034918 EPlOGLG00000034919 EPlOGLG00000034926 EPlOGLG00000034927 EPlOGLG00000034939 EPlOGLG00000034955 EPlOGLG00000034969 EPlOGLG00000034975 EPlOGLG00000034978 EPlOGLG00000034996 EPlOGLG00000035002 EPlOGLG00000035005 EPlOGLG00000035009 EPlOGLG00000035015 EPlOGLG00000035016 EPlOGLG00000035017 EPlOGLG00000035024 EPlOGLG00000035027 EPlOGLG00000035028
EPlOGLG00000035037 EPlOGLG00000035048 EPlOGLG00000035052 EPlOGLG00000035056 EPlOGLG00000035063 EPlOGLG00000035066 EPlOGLG00000035077 EPlOGLG00000035088 EPlOGLG00000035146 EPlOGLG00000035151 EPlOGLG00000035156 EPlOGLG00000035181 EPlOGLG00000035197 EPlOGLG00000035203 EPlOGLG00000035207 EPlOGLG00000035213 EPlOGLG00000035218 EPlOGLG00000035232 EPlOGLG00000035246 EPlOGLG00000035250 EPlOGLG00000035254 EPlOGLG00000035257 EPlOGLG00000035264 EPlOGLG00000035286 EPlOGLG00000035299
EPlOGLG00000035302 EPlOGLG00000035309 EPlOGLG00000035311 EPlOGLG00000035313 EPlOGLG00000035315 EPlOGLG00000035340 EPlOGLG00000035343 EPlOGLG00000035345 EPlOGLG00000035355 EPlOGLG00000035376 EPlOGLG00000035423 EPlOGLG00000035434 EPlOGLG00000035442 EPlOGLG00000035445 EPlOGLG00000035458 EPlOGLG00000035463 EPlOGLG00000035467 EPlOGLG00000035470 EPlOGLG00000035471 EPlOGLG00000035472 EPlOGLG00000035473 EPlOGLG00000035474 EPlOGLG00000035477 EPlOGLG00000035491 EPlOGLG00000035493
EPlOGLG00000035498 EPlOGLG00000035499 EPlOGLG00000035500 EPlOGLG00000035501 EPlOGLG00000035503 EPlOGLG00000035507 EPlOGLG00000035519 EPlOGLG00000035521 EPlOGLG00000035530 EPlOGLG00000035531 EPlOGLG00000035542 EPlOGLG00000035556 EPlOGLG00000035559 EPlOGLG00000035567 EPlOGLG00000035573 EPlOGLG00000035575 EPlOGLG00000035582 EPlOGLG00000035585 EPlOGLG00000035586 EPlOGLG00000035590 EPlOGLG00000035599 EPlOGLG00000035600 EPlOGLG00000035612 EPlOGLG00000035614 EPlOGLG00000035617
EPlOGLG00000035625 EPlOGLG00000035631 EPlOGLG00000035643 EPlOGLG00000035648 EPlOGLG00000035651 EPlOGLG00000035652 EPlOGLG00000035656 EPlOGLG00000035659 EPlOGLG00000035691 EPlOGLG00000035707 EPlOGLG00000035708 EPlOGLG00000035715 EPlOGLG00000035721 EPlOGLG00000035726 EPlOGLG00000035747 EPlOGLG00000035748 EPlOGLG00000035773 EPlOGLG00000035795 EPlOGLG00000035808 EPlOGLG00000035814 EPlOGLG00000035817 EPlOGLG00000035822 EPlOGLG00000035826 EPlOGLG00000035830 EPlOGLG00000035832
EPlOGLG00000035838 EPlOGLG00000035843 EPlOGLG00000035844 EPlOGLG00000035846 EPlOGLG00000035848 EPlOGLG00000035850 EPlOGLG00000035852 EPlOGLG00000035856 EPlOGLG00000035858 EPlOGLG00000035860 EPlOGLG00000035863 EPlOGLG00000035865 EPlOGLG00000035867 EPlOGLG00000035869 EPlOGLG00000035878 EPlOGLG00000035879 EPlOGLG00000035881 EPlOGLG00000035884 EPlOGLG00000035887 EPlOGLG00000035892 EPlOGLG00000035893 EPlOGLG00000035895 EPlOGLG00000035898 EPlOGLG00000035903 EPlOGLG00000035912
EPlOGLG00000035915 EPlOGLG00000035919 EPlOGLG00000035928 EPlOGLG00000035951 EPlOGLG00000035969 EPlOGLG00000035970 EPlOGLG00000035980 EPlOGLG00000035982 EPlOGLG00000035988 EPlOGLG00000035992 EPlOGLG00000035995 EPlOGLG00000036003 EPlOGLG00000036004 EPlOGLG00000036005 EPlOGLG00000036011 EPlOGLG00000036031 EPlOGLG00000036042 EPlOGLG00000036053 EPlOGLG00000036059 EPlOGLG00000036064 EPlOGLG00000036073 EPlOGLG00000036074 EPlOGLG00000036075 EPlOGLG00000036077 EPlOGLG00000036079
EPlOGLG00000036107 EPlOGLG00000036119 EPlOGLG00000036123 EPlOGLG00000036125 EPlOGLG00000036140 EPlOGLG00000036141 EPlOGLG00000036142 EPlOGLG00000036143 EPlOGLG00000036144 EPlOGLG00000036146 EPlOGLG00000036147 EPlOGLG00000036148 EPlOGLG00000036149 EPlOGLG00000036150 EPlOGLG00000036153 EPlOGLG00000036156 EPlOGLG00000036157 EPlOGLG00000036158 EPlOGLG00000036160 EPlOGLG00000036167 EPlOGLG00000036171 EPlOGLG00000036174 EPlOGLG00000036180 EPlOGLG00000036181 EPlOGLG00000036190
EPlOGLG00000036209 EPlOGLG00000036210 EPlOGLG00000036225 EPlOGLG00000036237 EPlOGLG00000036247 EPlOGLG00000036268 EPlOGLG00000036296 EPlOGLG00000036310 EPlOGLG00000036328 EPlOGLG00000036331 EPlOGLG00000036335 EPlOGLG00000036343 EPlOGLG00000036349 EPlOGLG00000036353 EPlOGLG00000036359 EPlOGLG00000036371 EPlOGLG00000036386 EPlOGLG00000036396 EPlOGLG00000036409 EPlOGLG00000036411 EPlOGLG00000036414 EPlOGLG00000036424 EPlOGLG00000036426 EPlOGLG00000036429 EPlOGLG00000036433
EPlOGLG00000036454 EPlOGLG00000036465 EPlOGLG00000036468 EPlOGLG00000036470 EPlOGLG00000036471 EPlOGLG00000036474 EPlOGLG00000036475 EPlOGLG00000036476 EPlOGLG00000036480 EPlOGLG00000036536 EPlOGLG00000036537 EPlOGLG00000036560 EPlOGLG00000036561 EPlOGLG00000036570 EPlOGLG00000036573 EPlOGLG00000036617 EPlOGLG00000036645 EPlOGLG00000036677 EPlOGLG00000036684 EPlOGLG00000036705 EPlOGLG00000036708 EPlOGLG00000036726 EPlOGLG00000036730 EPlOGLG00000036753 EPlOGLG00000036769
EPlOGLG00000036793 EPlOGLG00000036794 EPlOGLG00000036809 EPlOGLG00000036817 EPlOGLG00000036835 EPlOGLG00000036863 EPlOGLG00000036872 EPlOGLG00000036891 EPlOGLG00000036893 EPlOGLG00000036899 EPlOGLG00000036915 EPlOGLG00000036923 EPlOGLG00000036935 EPlOGLG00000036949 EPlOGLG00000036975 EPlOGLG00000036978 EPlOGLG00000036979 EPlOGLG00000037005 EPlOGLG00000037052 EPlOGLG00000037069 EPlOGLG00000037078 EPlOGLG00000037088 EPlOGLG00000037091 EPlOGLG00000037101 EPlOGLG00000037103
EPlOGLG00000037134 EPlOGLG00000037138 EPlOGLG00000037147 EPlOGLG00000037163 EPlOGLG00000037171 EPlOGLG00000037176 EPlOGLG00000037177 EPlOGLG00000037179 EPlOGLG00000037191 EPlOGLG00000037198 EPlOGLG00000037203 EPlOGLG00000037217 EPlOGLG00000037234 EPlOGLG00000037261 EPlOGLG00000037274 EPlOGLG00000037276 EPlOGLG00000037280 EPlOGLG00000037289 EPlOGLG00000037306 EPlOGLG00000037311 EPlOGLG00000037333 EPlOGLG00000037350 EPlOGLG00000037358 EPlOGLG00000037363 EPlOGLG00000037371
EPlOGLG00000037374 EPlOGLG00000037393 EPlOGLG00000037396 EPlOGLG00000037399 EPlOGLG00000037416 EPlOGLG00000037419 EPlOGLG00000037420 EPlOGLG00000037427 EPlOGLG00000037468 EPlOGLG00000037469 EPlOGLG00000037479 EPlOGLG00000037486 EPlOGLG00000037498 EPlOGLG00000037500 EPlOGLG00000037501 EPlOGLG00000037506 EPlOGLG00000037537 EPlOGLG00000037538 EPlOGLG00000037539 EPlOGLG00000037541 EPlOGLG00000037562 EPlOGLG00000037575 EPlOGLG00000037577 EPlOGLG00000037582 EPlOGLG00000037583
EPlOGLG00000037588 EPlOGLG00000037593 EPlOGLG00000037605 EPlOGLG00000037621 EPlOGLG00000037622 EPlOGLG00000037624 EPlOGLG00000037631 EPlOGLG00000037632 EPlOGLG00000037638 EPlOGLG00000037645 EPlOGLG00000037650 EPlOGLG00000037655 EPlOGLG00000037656 EPlOGLG00000037663 EPlOGLG00000037693 EPlOGLG00000037711 EPlOGLG00000037751 EPlOGLG00000037772 EPlOGLG00000037779 EPlOGLG00000037782 EPlOGLG00000037804 EPlOGLG00000037825 EPlOGLG00000037841 EPlOGLG00000037853 EPlOGLG00000037903
EPlOGLG00000037908 EPlOGLG00000037909 EPlOGLG00000037918 EPlOGLG00000037923 EPlOGLG00000037925 EPlOGLG00000037934 EPlOGLG00000037935 EPlOGLG00000037948 EPlOGLG00000037966 EPlOGLG00000037990 EPlOGLG00000038018 EPlOGLG00000038030 EPlOGLG00000038031 EPlOGLG00000038033 EPlOGLG00000038040 EPlOGLG00000038046 EPlOGLG00000038074 EPlOGLG00000038086 EPlOGLG00000038087 EPlOGLG00000038101 EPlOGLG00000038133 EPlOGLG00000038139 EPlOGLG00000038142 EPlOGLG00000038156 EPlOGLG00000038157
EPlOGLG00000038158 EPlOGLG00000038161 EPlOGLG00000038162 EPlOGLG00000038163 EPlOGLG00000038164 EPlOGLG00000038165 EPlOGLG00000038166 EPlOGLG00000038167 EPlOGLG00000038168 EPlOGLG00000038169 EPlOGLG00000038171 EPlOGLG00000038172 EPlOGLG00000038174 EPlOGLG00000038175 EPlOGLG00000038176 EPlOGLG00000038179 EPlOGLG00000038184 EPlOGLG00000038187 EPlOGLG00000038191 EPlOGLG00000038192 EPlOGLG00000038193 EPlOGLG00000038196 EPlOGLG00000038197 EPlOGLG00000038198 EPlOGLG00000038206
EPlOGLG00000038207 EPlOGLG00000038208 EPlOGLG00000038211 EPlOGLG00000038227 EPlOGLG00000038232 EPlOGLG00000038235 EPlOGLG00000038236 EPlOGLG00000038260 EPlOGLG00000038261 EPlOGLG00000038284 EPlOGLG00000038305 EPlOGLG00000038353 EPlOGLG00000038373 EPlOGLG00000038392 EPlOGLG00000038414 EPlOGLG00000038434 EPlOGLG00000038452 EPlOGLG00000038456 EPlOGLG00000038489 EPlOGLG00000038505 EPlOGLG00000038509 EPlOGLG00000038529 EPlOGLG00000038530 EPlOGLG00000038561 EPlOGLG00000038572
EPlOGLG00000038574 EPlOGLG00000038582 EPlOGLG00000038600 EPlOGLG00000038601 EPlOGLG00000038644 EPlOGLG00000038645 EPlOGLG00000038649 EPlOGLG00000038650 EPlOGLG00000038651 EPlOGLG00000038653 EPlOGLG00000038654 EPlOGLG00000038655 EPlOGLG00000038656 EPlOGLG00000038657 EPlOGLG00000038658 EPlOGLG00000038659 EPlOGLG00000038660 EPlOGLG00000038661 EPlOGLG00000038663 EPlOGLG00000038678 EPlOGLG00000038687 EPlOGLG00000038693 EPlOGLG00000038716 EPlOGLG00000038724 EPlOGLG00000038758
EPlOGLG00000038790 EPlOGLG00000038798 EPlOGLG00000038844 EPlOGLG00000038846 EPlOGLG00000038858 EPlOGLG00000038880 EPlOGLG00000038892 EPlOGLG00000038894 EPlOGLG00000038895 EPlOGLG00000038897 EPlOGLG00000038900 EPlOGLG00000038904 EPlOGLG00000038906 EPlOGLG00000038912 EPlOGLG00000038914 EPlOGLG00000038921 EPlOGLG00000038924 EPlOGLG00000038929 EPlOGLG00000038930 EPlOGLG00000038932 EPlOGLG00000038934 EPlOGLG00000038935 EPlOGLG00000038942 EPlOGLG00000038948 EPlOGLG00000038962
EPlOGLG00000038970 EPlOGLG00000038978 EPlOGLG00000038980 EPlOGLG00000038989 EPlOGLG00000039003 EPlOGLG00000039007 EPlOGLG00000039066 EPlOGLG00000039084 EPlOGLG00000039129 EPlOGLG00000039190 EPlOGLG00000039206 EPlOGLG00000039213 EPlOGLG00000039223 EPlOGLG00000039255 EPlOGLG00000039275 EPlOGLG00000039291 EPlOGLG00000039320 EPlOGLG00000039327 EPlOGLG00000039332 EPlOGLG00000039352 EPlOGLG00000039361 EPlOGLG00000039366 EPlOGLG00000039380 EPlOGLG00000039395 EPlOGLG00000039397
EPlOGLG00000039403 EPlOGLG00000039434 EPlOGLG00000039443 EPlOGLG00000039448 EPlOGLG00000039455 EPlOGLG00000039471 EPlOGLG00000039491 EPlOGLG00000039492 EPlOGLG00000039497 EPlOGLG00000039511 EPlOGLG00000039521 EPlOGLG00000039522 EPlOGLG00000039535 EPlOGLG00000039541 EPlOGLG00000039559 EPlOGLG00000039565 EPlOGLG00000039566 EPlOGLG00000039568 EPlOGLG00000039575 EPlOGLG00000039583 EPlOGLG00000039589 EPlOGLG00000039592 EPlOGLG00000039595 EPlOGLG00000039612 EPlOGLG00000039614
EPlOGLG00000039622 EPlOGLG00000039624 EPlOGLG00000039646 EPlOGLG00000039648 EPlOGLG00000039665 EPlOGLG00000039669 EPlOGLG00000039708 EPlOGLG00000039709 EPlOGLG00000039713 EPlOGLG00000039717 EPlOGLG00000039720 EPlOGLG00000039721 EPlOGLG00000039725 EPlOGLG00000039733 EPlOGLG00000039752 EPlOGLG00000039760 EPlOGLG00000039788 EPlOGLG00000039789 EPlOGLG00000039792 EPlOGLG00000039798 EPlOGLG00000039812 EPlOGLG00000039819 EPlOGLG00000039841 EPlOGLG00000039847 EPlOGLG00000039852
EPlOGLG00000039854 EPlOGLG00000039860 EPlOGLG00000039873 EPlOGLG00000039875 EPlOGLG00000039877 EPlOGLG00000039879 EPlOGLG00000039880 EPlOGLG00000039887 EPlOGLG00000039958 EPlOGLG00000039963 EPlOGLG00000040007 EPlOGLG00000040014 EPlOGLG00000040017 EPlOGLG00000040028 EPlOGLG00000040029 EPlOGLG00000040031 EPlOGLG00000040042 EPlOGLG00000040045 EPlOGLG00000040052 EPlOGLG00000040063 EPlOGLG00000040069 EPlOGLG00000040077 EPlOGLG00000040093 EPlOGLG00000040098 EPlOGLG00000040133
EPlOGLG00000040138 EPlOGLG00000040142 EPlOGLG00000040151 EPlOGLG00000040152 EPlOGLG00000040153 EPlOGLG00000040162 EPlOGLG00000040170 EPlOGLG00000040179 EPlOGLG00000040202 EPlOGLG00000040217 EPlOGLG00000040220 EPlOGLG00000040227 EPlOGLG00000040228 EPlOGLG00000040244 EPlOGLG00000040249 EPlOGLG00000040255 EPlOGLG00000040258 EPlOGLG00000040260 EPlOGLG00000040271 EPlOGLG00000040312 EPlOGLG00000040323 EPlOGLG00000040330 EPlOGLG00000040332 EPlOGLG00000040334 EPlOGLG00000040335
EPlOGLG00000040345 EPlOGLG00000040349 EPlOGLG00000040354 EPlOGLG00000040357 EPlOGLG00000040359 EPlOGLG00000040364 EPlOGLG00000040382 EPlOGLG00000040383 EPlOGLG00000040389 EPlOGLG00000040399 EPlOGLG00000040403 EPlOGLG00000040406 EPlOGLG00000040418 EPlOGLG00000040425 EPlOGLG00000040428 EPlOGLG00000040432 EPlOGLG00000040454 EPlOGLG00000040455 EPlOGLG00000040463 EPlOGLG00000040480 EPlOGLG00000040486 EPlOGLG00000040507 EPlOGLG00000040540 EPlOGLG00000040583 EPlOGLG00000040586
EPlOGLG00000040588 EPlOGLG00000040601 EPlOGLG00000040607 EPlOGLG00000040609 EPlOGLG00000040625 EPlOGLG00000040634 EPlOGLG00000040638 EPlOGLG00000040648 EPlOGLG00000040656 EPlOGLG00000040661 EPlOGLG00000040666 EPlOGLG00000040671 EPlOGLG00000040685 EPlOGLG00000040691 EPlOGLG00000040694 EPlOGLG00000040695 EPlOGLG00000040696 EPlOGLG00000040698 EPlOGLG00000040699 EPlOGLG00000040706 EPlOGLG00000040709 EPlOGLG00000040719 EPlOGLG00000040720 EPlOGLG00000040722 EPlOGLG00000040723
EPlOGLG00000040724 EPlOGLG00000040726 EPlOGLG00000040727 EPlOGLG00000040729 EPlOGLG00000040753 EPlOGLG00000040783 EPlOGLG00000040806 EPlOGLG00000040813 EPlOGLG00000040816 EPlOGLG00000040821 EPlOGLG00000040825 EPlOGLG00000040833 EPlOGLG00000040836 EPlOGLG00000040842 EPlOGLG00000040879 EPlOGLG00000040911 EPlOGLG00000040924 EPlOGLG00000040941 EPlOGLG00000040943 EPlOGLG00000040944 EPlOGLG00000040947 EPlOGLG00000040949 EPlOGLG00000040952 EPlOGLG00000040954 EPlOGLG00000040957
EPlOGLG00000040964 EPlOGLG00000040968 EPlOGLG00000040969 EPlOGLG00000040971 EPlOGLG00000040972 EPlOGLG00000040973 EPlOGLG00000040974 EPlOGLG00000040976 EPlOGLG00000040981 EPlOGLG00000040982 EPlOGLG00000040986 EPlOGLG00000040989 EPlOGLG00000040995 EPlOGLG00000040997 EPlOGLG00000041001 EPlOGLG00000041002 EPlOGLG00000041003 EPlOGLG00000041006 EPlOGLG00000041007 EPlOGLG00000041010 EPlOGLG00000041011 EPlOGLG00000041013 EPlOGLG00000041015 EPlOGLG00000041017 EPlOGLG00000041020
EPlOGLG00000041021 EPlOGLG00000041022 EPlOGLG00000041024 EPlOGLG00000041025 EPlOGLG00000041028 EPlOGLG00000041029 EPlOGLG00000041030 EPlOGLG00000041031 EPlOGLG00000041033 EPlOGLG00000041035 EPlOGLG00000041039 EPlOGLG00000041041 EPlOGLG00000041042 EPlOGLG00000041044 EPlOGLG00000041045 EPlOGLG00000041047 EPlOGLG00000041054 EPlOGLG00000041055 EPlOGLG00000041060 EPlOGLG00000041063 EPlOGLG00000041068 EPlOGLG00000041071 EPlOGLG00000041075 EPlOGLG00000041081 EPlOGLG00000041082
EPlOGLG00000041083 EPlOGLG00000041086 EPlOGLG00000041088 EPlOGLG00000041096 EPlOGLG00000041103 EPlOGLG00000041104 EPlOGLG00000041106 EPlOGLG00000041122 EPlOGLG00000041133 EPlOGLG00000041137 EPlOGLG00000041143 EPlOGLG00000041170 EPlOGLG00000041173 EPlOGLG00000041179 G15 LSM8 MCM7 MED20 MENG MLO Ogl11g0018M24_2 Ogl11g0031P10_17 Ogl11g0039H06_13 Ogl11g0039H06_23 Ogl11g0041H03_3
Ogl12g0016G16_14 Ogl12g0016G16_8 Ogl12g0021P10_5 Ogl12g0041P16_9 Ogl12g0089G06_4 Ogla0134B22.25 ORGLA01G0000200 ORGLA01G0000300 ORGLA01G0000500 ORGLA01G0000700 ORGLA01G0000800 ORGLA01G0000900 ORGLA01G0001100 ORGLA01G0001200 ORGLA01G0001400 ORGLA01G0001500 ORGLA01G0001600 ORGLA01G0001700 ORGLA01G0001900 ORGLA01G0002500 ORGLA01G0002800 ORGLA01G0002900 ORGLA01G0003000 ORGLA01G0003200 ORGLA01G0003500
